Organism: Acinetobacter bohemicus. Proteins placed by automatic annotation (unreviewed entries).

Sub-pathway: alpha-ribazole from 5,6-dimethylbenzimidazole
Step 1 of 2: nicotinate-nucleotide--dimethylbenzimidazole phosphoribosyltransferase (EC 2.4.2.21). Genes: cobT (SAMN05444586_102065, A0A1I6V3Z9)
  5,6-dimethylbenzimidazole + nicotinate beta-D-ribonucleotide = alpha-ribazole 5'-phosphate + nicotinate + H(+) [RHEA:11196]

Pathway: alpha-ribazole biosynthesis (nucleoside biosynthesis) in Acinetobacter bohemicus.
